A KEGG organism pathway
Organism: Clostridium carboxidivorans (Prokaryotes > Bacteria > Clostridia > Clostridium)
The steps and any description are KEGG's general ones. This genome's genes are matched to them by orthology.

Reactions
Glutathione => Glutathione disulfide. Hydrogen peroxide + 2 Glutathione <=> Glutathione disulfide + 2 H2O (R00274, EC 1.11.1.9). Catalysed by glutathione peroxidase: Ccar_05885.
Glutathione => Cys-Gly + L-Glutamate. Glutathione + H2O <=> Cys-Gly + L-Glutamate (R00494, EC 3.4.19.13). Catalysed by gamma-glutamyltranspeptidase / glutathione hydrolase: Ccar_09795.
Cys-Gly => Glycine + L-Cysteine. Cys-Gly + H2O <=> L-Cysteine + Glycine (R00899, EC 3.4.11.1). Catalysed by leucyl aminopeptidase: Ccar_16035.
Glutathione + L-Amino acid => (5-L-Glutamyl)-L-amino acid + Cys-Gly. Glutathione + L-Amino acid <=> Cys-Gly + (5-L-Glutamyl)-L-amino acid (R01262, EC 2.3.2.2). Catalysed by gamma-glutamyltranspeptidase / glutathione hydrolase: Ccar_09795.
R-S-Glutathione => R-S-Cysteinylglycine + L-Glutamate. R-S-Glutathione + H2O <=> R-S-Cysteinylglycine + L-Glutamate (R03916, EC 2.3.2.2). Catalysed by gamma-glutamyltranspeptidase / glutathione hydrolase: Ccar_09795.
R-S-Cysteinylglycine => S-Substituted L-cysteine + Glycine. R-S-Cysteinylglycine + H2O <=> S-Substituted L-cysteine + Glycine (R04951, EC 3.4.11.1). Catalysed by leucyl aminopeptidase: Ccar_16035.
Putrescine => Spermidine. S-Adenosylmethioninamine + Putrescine <=> 5'-Methylthioadenosine + Spermidine (R01920, EC 2.5.1.16). Catalysed by spermidine synthase: Ccar_17190, Ccar_18515.
Cadaverine => Aminopropylcadaverine. S-Adenosylmethioninamine + Cadaverine <=> 5'-Methylthioadenosine + Aminopropylcadaverine (R08359, EC 2.5.1.16). Catalysed by spermidine synthase: Ccar_17190, Ccar_18515.

The pathway described above: Glutathione metabolism - Clostridium carboxidivorans
KEGG pathway cck00480
Class: Metabolism > Metabolism of other amino acids
